Organism: Lotus japonicus
Source: MapMan bin assignment (MapMan store resource 543)

Genes assigned to this bin (2):
- lotjagi6g1v0018000
- lotjagi2g1v0119400_lc

MapMan bin: Cell division > cytokinesis > phragmoplast microtubule organization > Kinesin-12-regulating protein kinase (TIO)
Identifier: 13.4.3.2
Parent bin: Cell division > cytokinesis > phragmoplast microtubule organization
